A KEGG organism pathway
Organism: Halanaerobium hydrogeniformans (Prokaryotes > Bacteria > Clostridia > Halanaerobium)
Genes are placed on KEGG's reference pathway by orthology. The organism may not use every step.

Reactions
  1-Acyl-sn-glycerol 3-phosphate => Phosphatidate. Phosphatidate + CoA <=> 1-Acyl-sn-glycerol 3-phosphate + Acyl-CoA (R02241, EC 2.3.1.51). Catalysed by 1-acyl-sn-glycerol-3-phosphate acyltransferase: Halsa_1545.
  Glycerol => sn-Glycerol 3-phosphate. ATP + Glycerol <=> ADP + sn-Glycerol 3-phosphate (R00847, EC 2.7.1.30). Catalysed by glycerol kinase: Halsa_0009, Halsa_1154.
  Acyl phosphate + sn-Glycerol 3-phosphate => 1-Acyl-sn-glycerol 3-phosphate. Acyl phosphate + sn-Glycerol 3-phosphate <=> 1-Acyl-sn-glycerol 3-phosphate + Orthophosphate (R12241, EC 2.3.1.275). Catalysed by acyl phosphate:glycerol-3-phosphate acyltransferase: Halsa_1541.
  1,2-Diacyl-sn-glycerol => Phosphatidate. ATP + 1,2-Diacyl-sn-glycerol <=> ADP + Phosphatidate (R02240, EC 2.7.1.107). Catalysed by diacylglycerol kinase (ATP): Halsa_1672.
  Diglucosyldiacylglycerol => Glycerophosphoglycoglycerolipid. Phosphatidylglycerol + Diglucosyldiacylglycerol <=> 1,2-Diacyl-sn-glycerol + Glycerophosphoglycoglycerolipid (R05081, EC 2.7.8.20). Catalysed by lipoteichoic acid synthase: Halsa_0686, Halsa_1148.
  alpha-Kojibiosyldiacylglycerol => Glycerophosphoglycoglycerolipid. Phosphatidylglycerol + alpha-Kojibiosyldiacylglycerol <=> 1,2-Diacyl-sn-glycerol + Glycerophosphoglycoglycerolipid (R10849, EC 2.7.8.20). Catalysed by lipoteichoic acid synthase: Halsa_0686, Halsa_1148.
  Glycerol <=> Glycerone. Glycerol + NAD+ <=> Glycerone + NADH + H+ (R01034, EC 1.1.1.6). Catalysed by glycerol dehydrogenase: Halsa_0242, Halsa_2163.
  Glycerone => Glycerone phosphate. Phosphoenolpyruvate + Glycerone <=> Pyruvate + Glycerone phosphate (R01012, EC 2.7.1.121). Catalysed by phosphoenolpyruvate---glycerone phosphotransferase subunit DhaK: Halsa_0014, Halsa_0685, Halsa_2303; phosphoenolpyruvate---glycerone phosphotransferase subunit DhaL: Halsa_0015; phosphoenolpyruvate---glycerone phosphotransferase subunit DhaM: Halsa_0016.
  D-Glycerate => 2-Phospho-D-glycerate. D-Glycerate + ATP <=> 2-Phospho-D-glycerate + ADP (R08572, EC 2.7.1.165). Catalysed by glycerate 2-kinase: Halsa_0510.
  3-Hydroxypropanal => Propane-1,3-diol. Propane-1,3-diol + NAD+ <=> 3-Hydroxypropanal + NADH + H+ (R03119, EC 1.1.1.202). Catalysed by 1,3-propanediol dehydrogenase: Halsa_0672.
  Acyl-[acyl-carrier protein] => Acyl phosphate. Acyl-[acyl-carrier protein] + Orthophosphate <=> Acyl phosphate + Acyl-carrier protein (R12240, EC 2.3.1.274). Catalysed by phosphate acyltransferase: Halsa_1552.

This pathway is Glycerolipid metabolism - Halanaerobium hydrogeniformans.
KEGG pathway has00561
Class: Metabolism > Lipid metabolism
